Complex: Predicted complex AVPI1-CYS1-DENND4C-FSTL5 and others
Organism: Homo sapiens
Complex Portal accession: CPX-22744

Components:
- UNC119B (Protein unc-119 homolog B, UniProt A6NIH7)
- PDE9A (High affinity cGMP-specific 3',5'-cyclic phosphodiesterase 9A, UniProt O76083)
- SPDEF (SAM pointed domain-containing Ets transcription factor, UniProt O95238)
- PRKG2 (cGMP-dependent protein kinase 2, UniProt Q13237)
- UNC119 (Protein unc-119 homolog A, UniProt Q13432)
- AVPI1 (Arginine vasopressin-induced protein 1, UniProt Q5T686)
- DENND4C (DENN domain-containing protein 4C, UniProt Q5VZ89)
- CYS1 (Cystin-1, UniProt Q717R9)
- FSTL5 (Follistatin-related protein 5, UniProt Q8N475)
- RNF34 (E3 ubiquitin-protein ligase RNF34, UniProt Q969K3)
- RSPRY1 (RING finger and SPRY domain-containing protein 1, UniProt Q96DX4)
- MACIR (Macrophage immunometabolism regulator, UniProt Q96GV9)
- PSKH2 (Serine/threonine-protein kinase H2, UniProt Q96QS6)
- SIPA1L2 (Signal-induced proliferation-associated 1-like protein 2, UniProt Q9P2F8)
- PALD1 (Paladin, UniProt Q9ULE6)
- LZTS1 (Leucine zipper putative tumor suppressor 1, UniProt Q9Y250)

hu.MAP: huMAP3_10165.1
Evidence: machine learning method evidence used in automatic assertion (ECO:0008004)